Isopentenyl diphosphate biosynthesis via DXP pathway in Mesorhizobium waimense

Class: Isoprenoid biosynthesis. Proteins placed by automatic annotation (unreviewed entries).

Sub-pathway: isopentenyl diphosphate from 1-deoxy-D-xylulose 5-phosphate
Step 3 of 6: 4-(cytidine 5'-diphospho)-2-C-methyl-D-erythritol kinase (EC 2.7.1.148). Genes: ispE (D3227_11455, A0A3A5KU88)
  4-CDP-2-C-methyl-D-erythritol + ATP = 4-CDP-2-C-methyl-D-erythritol 2-phosphate + ADP + H(+) [RHEA:18437]
Step 4 of 6: 2-C-methyl-D-erythritol 2,4-cyclodiphosphate synthase (EC 4.6.1.12); 2-C-methyl-D-erythritol 4-phosphate cytidylyltransferase (EC 2.7.7.60). Genes: ispDF (D3227_17320, A0A3A5KYL8)
  4-CDP-2-C-methyl-D-erythritol 2-phosphate = 2-C-methyl-D-erythritol 2,4-cyclic diphosphate + CMP [RHEA:23864]
  2-C-methyl-D-erythritol 4-phosphate + CTP + H(+) = 4-CDP-2-C-methyl-D-erythritol + diphosphate [RHEA:13429]
Step 5 of 6: (E)-4-hydroxy-3-methylbut-2-enyl-diphosphate synthase (flavodoxin) (EC 1.17.7.3). Genes: ispG (D3227_07590, A0A3A5KWE0)
  (2E)-4-hydroxy-3-methylbut-2-enyl diphosphate + oxidized [flavodoxin] + H2O + 2 H(+) = 2-C-methyl-D-erythritol 2,4-cyclic diphosphate + reduced [flavodoxin] [RHEA:43604]
Step 6 of 6: 4-hydroxy-3-methylbut-2-enyl diphosphate reductase (EC 1.17.7.4). Genes: ispH (D3227_11785, A0A3A5L4D7)
  dimethylallyl diphosphate + 2 oxidized [2Fe-2S]-[ferredoxin] + H2O = (2E)-4-hydroxy-3-methylbut-2-enyl diphosphate + 2 reduced [2Fe-2S]-[ferredoxin] + 2 H(+) [RHEA:24825]
  isopentenyl diphosphate + 2 oxidized [2Fe-2S]-[ferredoxin] + H2O = (2E)-4-hydroxy-3-methylbut-2-enyl diphosphate + 2 reduced [2Fe-2S]-[ferredoxin] + 2 H(+) [RHEA:24488]
